Organism: Methylocella silvestris BL2. Proteins placed by automatic annotation (unreviewed entries).

Sub-pathway: UDP-N-acetyl-alpha-D-glucosamine from N-acetyl-alpha-D-glucosamine 1-phosphate
Step 1 of 1: UDP-N-acetylglucosamine diphosphorylase (EC 2.7.7.23); glucosamine-1-phosphate N-acetyltransferase (EC 2.3.1.157). Genes: glmU (Msil_0709, B8EP92)
  N-acetyl-alpha-D-glucosamine 1-phosphate + UTP + H(+) = UDP-N-acetyl-alpha-D-glucosamine + diphosphate [RHEA:13509]
  alpha-D-glucosamine 1-phosphate + acetyl-CoA = N-acetyl-alpha-D-glucosamine 1-phosphate + CoA + H(+) [RHEA:13725]

Pathway: UDP-N-acetyl-alpha-D-glucosamine biosynthesis (nucleotide-sugar biosynthesis) in Methylocella silvestris BL2.
